TRIT1: predicted functional interactions
Reactome functional interaction network. Organism: Homo sapiens.

- TRIT1 has a predicted functional interaction (classifier score) with DUS3L (0.94), METTL1 (0.90), PUS3 (0.90), PUS7 (0.90), SSB (0.91), WDR4 (0.90).